Organism: Brachypodium distachyon
Source: MapMan bin assignment (PLAZA 5.0)

Genes assigned to this bin (4):
- LOC100821786 (SNF1-related protein kinase regulatory subunit beta-1)
- LOC100830725 (SNF1-related protein kinase regulatory subunit beta-3)
- LOC100837253 (SNF1-related protein kinase regulatory subunit beta-1)
- LOC100846536 (SNF1-related protein kinase regulatory subunit beta-1)

MapMan bin: Multi-process regulation > SnRK1-kinase regulatory system > SnRK1 protein kinase complex > regulatory subunit beta
Identifier: 27.3.1.2
Parent bin: Multi-process regulation > SnRK1-kinase regulatory system > SnRK1 protein kinase complex
